Nitrotoluene degradation - Methylocella tundrae
KEGG pathway mtun00633
Organism: Methylocella tundrae (Prokaryotes > Bacteria > Alphaproteobacteria > Methylocella)
Derived from the reference map by orthology, which does not show that the pathway is active here.
Class: Metabolism > Xenobiotics biodegradation and metabolism

Reactions:
Trinitrotoluene => 4-Hydroxylamino-2,6-dinitrotoluene. Trinitrotoluene + 2 NADPH + 2 H+ <=> 4-Hydroxylamino-2,6-dinitrotoluene + 2 NADP+ + H2O (R08014, EC 1.-.-.-). Catalysed by N-ethylmaleimide reductase: nemA (MTUNDRAET4_2251).
Trinitrotoluene => 4-Hydroxylamino-2,6-dinitrotoluene. Trinitrotoluene + 2 NADH + 2 H+ <=> 4-Hydroxylamino-2,6-dinitrotoluene + 2 NAD+ + H2O (R08017, EC 1.-.-.-). Catalysed by N-ethylmaleimide reductase: nemA.
Trinitrotoluene => 2-Hydroxylamino-4,6-dinitrotoluene. Trinitrotoluene + 2 NADH + 2 H+ <=> 2-Hydroxylamino-4,6-dinitrotoluene + 2 NAD+ + H2O (R08042, EC 1.-.-.-). Catalysed by N-ethylmaleimide reductase: nemA.
